A KEGG organism pathway
Organism: Cryptotermes secundus (drywood termite) (Eukaryotes > Animals > Insects > other Insecta)
The steps and any description are KEGG's general ones. This genome's genes are matched to them by orthology.

Reaction sequence 1:
1) GDP-mannose => GDP-4-dehydro-6-deoxy-D-mannose. GDP-mannose <=> GDP-4-dehydro-6-deoxy-D-mannose + H2O (R00888, EC 4.2.1.47). Catalysed by GDPmannose 4,6-dehydratase: Gmd (111865397).
2) GDP-4-dehydro-6-deoxy-D-mannose => GDP-L-fucose. GDP-L-fucose + NADP+ <=> GDP-4-dehydro-6-deoxy-D-mannose + NADPH + H+ (R05692, EC 1.1.1.271). Catalysed by GDP-L-fucose synthase: Gmer (111870332).

Further reactions:
UDP-glucose => UDP-glucuronate. UDP-glucose + H2O + 2 NAD+ <=> UDP-glucuronate + 2 NADH + 2 H+ (R00286, EC 1.1.1.22). Catalysed by UDPglucose 6-dehydrogenase: sgl (111865617).
N-Acetyl-D-mannosamine 6-phosphate <=> N-Acetylneuraminate 9-phosphate. N-Acetylneuraminate 9-phosphate + Orthophosphate <=> N-Acetyl-D-mannosamine 6-phosphate + Phosphoenolpyruvate + H2O (R04435, EC 2.5.1.56, 2.5.1.57). Catalysed by sialic acid synthase: NANS (111874253).
N-Acetylneuraminate <=> CMP-N-acetylneuraminate. CTP + N-Acetylneuraminate <=> Diphosphate + CMP-N-acetylneuraminate (R01117, EC 2.7.7.43). Catalysed by N-acylneuraminate/3-deoxy-D-glycero-D-galacto-nononate cytidylyltransferase: Csas (111868098).
D-Mannose 6-phosphate => 3-Deoxy-D-glycero-D-galacto-non-2-ulopyranosonate 9-phosphate. Phosphoenolpyruvate + D-Mannose 6-phosphate + H2O <=> 3-Deoxy-D-glycero-D-galacto-non-2-ulopyranosonate 9-phosphate + Orthophosphate (R11439, EC 2.5.1.132). Catalysed by sialic acid synthase: NANS.
3-Deoxy-D-glycero-D-galacto-non-2-ulopyranosonate => CMP-3-deoxy-D-glycero-D-galacto-non-2-ulopyranosonate. CTP + 3-Deoxy-D-glycero-D-galacto-non-2-ulopyranosonate <=> Diphosphate + CMP-3-deoxy-D-glycero-D-galacto-non-2-ulopyranosonate (R11441, EC 2.7.7.92). Catalysed by N-acylneuraminate/3-deoxy-D-glycero-D-galacto-nononate cytidylyltransferase: Csas.
D-Mannose 1-phosphate <=> GDP-mannose. GTP + D-Mannose 1-phosphate <=> Diphosphate + GDP-mannose (R00885, EC 2.7.7.13). Catalysed by mannose-1-phosphate guanylyltransferase: Gmppa (111863518), Gmppb (111864210).
N-Glycoloyl-neuraminate <=> CMP-N-glycoloylneuraminate. CTP + N-Glycoloyl-neuraminate <=> Diphosphate + CMP-N-glycoloylneuraminate (R04215, EC 2.7.7.43). Catalysed by N-acylneuraminate/3-deoxy-D-glycero-D-galacto-nononate cytidylyltransferase: Csas.
Ferricytochrome b5 => Ferrocytochrome b5. NADH + 2 Ferricytochrome b5 <=> NAD+ + 2 Ferrocytochrome b5 + H+ (R00100, EC 1.6.2.2). Catalysed by cytochrome-b5 reductase: 111862056, 111863221, 111867479.
N-Acetylneuraminate => N-Acetyl-D-mannosamine. N-Acetylneuraminate <=> N-Acetyl-D-mannosamine + Pyruvate (R01811, EC 4.1.3.3). Catalysed by N-acetylneuraminate lyase: 111866135.
D-Glucose 1-phosphate <=> UDP-glucose. UTP + D-Glucose 1-phosphate <=> Diphosphate + UDP-glucose (R00289, EC 2.7.7.9). Catalysed by UTP--glucose-1-phosphate uridylyltransferase: UGP (111863910).
N-Acetyl-alpha-D-glucosamine 1-phosphate => UDP-N-acetyl-alpha-D-glucosamine. UTP + N-Acetyl-alpha-D-glucosamine 1-phosphate <=> Diphosphate + UDP-N-acetyl-alpha-D-glucosamine (R00416, EC 2.7.7.23). Catalysed by UDP-N-acetylglucosamine/UDP-N-acetylgalactosamine diphosphorylase: mmy (111870745).

The pathway described above: O-Antigen nucleotide sugar biosynthesis - Cryptotermes secundus (drywood termite)
KEGG pathway csec00541
Class: Metabolism > Glycan biosynthesis and metabolism

Modules complete in this genome:
GDP-L-Fuc biosynthesis, GDP-Man => GDP-L-Fuc (M01016)
